Organism: Cucumis sativus L.
Source: MapMan bin assignment (PLAZA 5.0)

Genes assigned to this bin (2):
- CsaV3_7G033940
- CsaV3_3G031010

MapMan bin: Amino acid metabolism > biosynthesis > pyruvate family > alanine > alanine aminotransferase
Identifier: 4.1.3.1.1
Parent bin: Amino acid metabolism > biosynthesis > pyruvate family > alanine
